Oxidative phosphorylation in Canis lupus dingo

Class: Energy metabolism. Proteins placed by automatic annotation (unreviewed entries).

Member: cytochrome-c oxidase (EC 7.1.1.9). Genes: COX1 (A0A344ANN9)
  4 Fe(II)-[cytochrome c] + O2 + 8 H(+)(in) = 4 Fe(III)-[cytochrome c] + 2 H2O + 4 H(+)(out) [RHEA:11436]
Other members. Genes: ENSCAFG00020000827.1 (A0A8C0JHP4), ENSCAFG00020000205.1 (A0A8C0JJ09), ENSCAFG00020002068.1 (A0A8C0JMT6), LOC112675573 (A0A8C0JRT5), LOC112673765 (A0A8C0JSX7), LOC112646773 (A0A8C0JUA5), ENSCAFG00020004482.1 (A0A8C0JW76), ENSCAFG00020006204.1 (A0A8C0JYZ6), ENSCAFG00020007324.1 (A0A8C0K0K3), ENSCAFG00020007707.1 (A0A8C0K1H8), ENSCAFG00020008395.1 (A0A8C0K5R3), LOC112659430 (A0A8C0KNH2), LOC112678421 (A0A8C0KRL0), LOC112653719 (A0A8C0KT59), LOC112671697 (A0A8C0KZ32), ENSCAFG00020020512.1 (A0A8C0L8M2), LOC112676672 (A0A8C0L8V4), LOC112675990 (A0A8C0LD05), ENSCAFG00020023343.1 (A0A8C0LD49), ENSCAFG00020022260.1 (A0A8C0LDL6), LOC112671942 (A0A8C0LKG6), LOC112671885 (A0A8C0LKT3), ENSCAFG00020027105.1 (A0A8C0LNG4), LOC112652117 (A0A8C0QU86), LOC112653522 (A0A8C0QUG2), LOC112669591 (A0A8C0QUI2), ENSCAFG00020006258.1 (A0A8C0QWC9), LOC112678400 (A0A8C0R2S9)
